Purine nucleoside salvage in Paenibacillus borealis

Class: Purine metabolism. Proteins placed by automatic annotation (unreviewed entries).

Member: purine-nucleoside phosphorylase (EC 2.4.2.1). Genes: PBOR_23880 (A0A089LHS1), PBOR_23875 (A0A089MT65)
  a purine 2'-deoxy-D-ribonucleoside + phosphate = a purine nucleobase + 2-deoxy-alpha-D-ribose 1-phosphate [RHEA:36431]
